Hexose metabolism in [Actinomadura] parvosata subsp. kistnae

Class: Carbohydrate metabolism. Proteins placed by automatic annotation (unreviewed entries).

Member: aldose 1-epimerase (EC 5.1.3.3). Genes: BKM31_33880 (A0A1V0A6F7)
  alpha-D-glucose = beta-D-glucose [RHEA:10264]
